Basal transcription factors - Cutaneotrichosporon cavernicola
KEGG pathway ccac03022
Organism: Cutaneotrichosporon cavernicola (Eukaryotes > Fungi > Basidiomycetes > Tremellomycetes)
Derived from the reference map by orthology, which does not show that the pathway is active here.
Class: Genetic Information Processing > Transcription

[Genes]
* TOA1 (CcaHIS019_0311230): uncharacterized protein [K03122]
* toa2 (CcaHIS019_0501240): uncharacterized protein [K03123]
* SUA7 (CcaHIS019_0501080): uncharacterized protein [K03124]
* tbp1 (CcaHIS019_0600510): uncharacterized protein [K03120]
* CcaverHIS019_0704450 (CcaHIS019_0704450): uncharacterized protein [K23358; EC 2.3.1.48]
* CcaverHIS019_0208510 (CcaHIS019_0208510): uncharacterized protein [K03128]
* CcaverHIS019_0500710 (CcaHIS019_0500710): uncharacterized protein [K03134]
* TAF5 (CcaHIS019_0603140): uncharacterized protein [K03130]
* taf6 (CcaHIS019_0505470): uncharacterized protein [K03131]
* TAF9 (CcaHIS019_0511100): uncharacterized protein [K03133]
* TAF11 (CcaHIS019_0505650): uncharacterized protein [K03135]
* CcaverHIS019_0704210 (CcaHIS019_0704210): uncharacterized protein [K03136]
* CcaverHIS019_0411010 (CcaHIS019_0411010): uncharacterized protein [K03137]
* TFG1 (CcaHIS019_0704770): uncharacterized protein [K03138]
* CcaverHIS019_0410900 (CcaHIS019_0410900): uncharacterized protein [K03139; EC 5.6.2.-]
* TFB1 (CcaHIS019_0308190): uncharacterized protein [K03141]
* CcaverHIS019_0408670 (CcaHIS019_0408670): uncharacterized protein [K03142]
* TFB4 (CcaHIS019_0103510): uncharacterized protein [K03143]
* TFB2 (CcaHIS019_0506950): uncharacterized protein [K03144]
* SSL2 (CcaHIS019_0101330): uncharacterized protein [K10843; EC 5.6.2.4]
* RAD3 (CcaHIS019_0400370): uncharacterized protein [K10844; EC 5.6.2.3]
* CcaverHIS019_0107580 (CcaHIS019_0107580): uncharacterized protein [K10845]
* KIN28 (CcaHIS019_0206760): uncharacterized protein [K02202; EC 2.7.11.22, 2.7.11.23]
* TFB3 (CcaHIS019_0601630): uncharacterized protein [K10842]
* CcaverHIS019_0408720 (CcaHIS019_0408720): uncharacterized protein [K06634]
